Organism: Cyclopterus lumpus. Proteins placed by automatic annotation (unreviewed entries).

Sub-pathway: D-ribose 5-phosphate from D-ribulose 5-phosphate (non-oxidative stage)
Step 1 of 1: ribose-5-phosphate isomerase (EC 5.3.1.6). Genes: ENSCLMG00005014367.1 (A0A8C2ZMB5)
  aldehydo-D-ribose 5-phosphate = D-ribulose 5-phosphate [RHEA:14657]

Sub-pathway: D-glyceraldehyde 3-phosphate and beta-D-fructose 6-phosphate from D-ribose 5-phosphate and D-xylulose 5-phosphate (non-oxidative stage)
Step 2 of 3: transaldolase (EC 2.2.1.2). Genes: taldo1 (A0A8C2WAI9)
  D-sedoheptulose 7-phosphate + D-glyceraldehyde 3-phosphate = D-erythrose 4-phosphate + beta-D-fructose 6-phosphate [RHEA:17053]

Sub-pathway: D-ribulose 5-phosphate from D-glucose 6-phosphate (oxidative stage)
Step 1 of 3: glucose-6-phosphate dehydrogenase (NADP(+)) (EC 1.1.1.49); glucose-6-phosphate dehydrogenase [NAD(P)(+)] (EC 1.1.1.363). Genes: ENSCLMG00005011368.1 (A0A8C2Z6W2), LOC117734081 (A0A8C3AXD2)
  D-glucose 6-phosphate + NADP(+) = 6-phospho-D-glucono-1,5-lactone + NADPH + H(+) [RHEA:15841]
Step 2 of 3: 6-phosphogluconolactonase (EC 3.1.1.31). Genes: pgls (A0A8C3AKQ9)
  6-phospho-D-glucono-1,5-lactone + H2O = 6-phospho-D-gluconate + H(+) [RHEA:12556]

Not placed at a step:
Other members. Genes: ENSCLMG00005014367.1 (A0A8C2ZLP5), h6pd (A0A8C3AX21)

Pathway: pentose phosphate pathway (carbohydrate degradation) in Cyclopterus lumpus.
